A KEGG organism pathway
Organism: Sphingobium fuliginis KK22 (Prokaryotes > Bacteria > Alphaproteobacteria > Sphingobium)
Projected from a reference pathway through KEGG orthologs, so not all of it need apply to this organism.

Reactions:
* 2,5-Dioxopentanoate => 2-Oxoglutarate. 2,5-Dioxopentanoate + NADP+ + H2O <=> 2-Oxoglutarate + NADPH + H+ (R00264, EC 1.2.1.26). Catalysed by 2,5-dioxopentanoate dehydrogenase: H5V43_12355.
* D-Arginine => 5-Guanidino-2-oxopentanoate. D-Arginine + Acceptor + H2O <=> 5-Guanidino-2-oxopentanoate + Ammonia + Reduced acceptor (R11018, EC 1.4.99.6). Catalysed by D-arginine dehydrogenase: H5V43_01870.
* D-Ornithine <=> 5-Amino-2-oxopentanoic acid. D-Ornithine + 2-Oxo acid <=> 5-Amino-2-oxopentanoic acid + D-Amino acid (R02459, EC 2.6.1.21). Catalysed by D-alanine transaminase: H5V43_12600.
* D-Arginine <=> 5-Guanidino-2-oxopentanoate. D-Arginine + 2-Oxo acid <=> 5-Guanidino-2-oxopentanoate + D-Amino acid (R02924, EC 2.6.1.21). Catalysed by D-alanine transaminase: H5V43_12600.
* L-Alanine <=> D-Alanine (R00401, EC 5.1.1.1). Catalysed by alanine racemase: alr (H5V43_05835), alr (H5V43_08240).
* D-Alanine <=> Pyruvate. D-Alanine + 2-Oxoglutarate <=> Pyruvate + D-Glutamate (R01148, EC 2.6.1.21). Catalysed by D-alanine transaminase: H5V43_12600.
* D-Alanine => D-Alanyl-D-alanine. ATP + 2 D-Alanine <=> ADP + Orthophosphate + D-Alanyl-D-alanine (R01150, EC 6.3.2.4). Catalysed by D-alanine-D-alanine ligase: H5V43_00135, H5V43_10030.
* D-Alanine <=> Pyruvate. D-Amino acid + Pyruvate <=> 2-Oxo acid + D-Alanine (R01344, EC 2.6.1.21). Catalysed by D-alanine transaminase: H5V43_12600.
* L-Aspartate <=> D-Aspartate (R00491, EC 5.1.1.13). Catalysed by aspartate racemase: H5V43_01200.
* D-Glutamine => D-Glutamate. D-Glutamine + H2O <=> D-Glutamate + Ammonia (R01579, EC 3.5.1.2). Catalysed by glutaminase: H5V43_05325; phosphoribosylformylglycinamidine synthase subunit PurQ / glutaminase: purQ (H5V43_04445).
* D-Glutamate => UDP-N-acetylmuramoyl-L-alanyl-D-glutamate. ATP + UDP-N-acetylmuramoyl-L-alanine + D-Glutamate <=> ADP + Orthophosphate + UDP-N-acetylmuramoyl-L-alanyl-D-glutamate (R02783, EC 6.3.2.9). Catalysed by UDP-N-acetylmuramoylalanine--D-glutamate ligase: murD (H5V43_10060).
* N-Acetyl-D-glutamate <=> N-Acetyl-L-glutamate (R13097, EC 5.1.1.25). Catalysed by L-Ala-D/L-Glu epimerase / N-acetyl-D-glutamate racemase: H5V43_15905, H5V43_19455.
* L-Glutamate <=> D-Glutamate (R00260, EC 5.1.1.3). Catalysed by glutamate racemase: H5V43_05940.
* D-Phenylalanine => Phenylpyruvate. D-Phenylalanine + H2O + Quinone <=> Phenylpyruvate + Ammonia + Hydroquinone (R01374, EC 1.4.5.1). Catalysed by D-amino-acid dehydrogenase: H5V43_08245.
* D-Phenylalanine <=> Phenylpyruvate. D-Phenylalanine + 2-Oxoglutarate <=> Phenylpyruvate + D-Glutamate (R01582, EC 2.6.1.21). Catalysed by D-alanine transaminase: H5V43_12600.
* LL-2,6-Diaminoheptanedioate <=> meso-2,6-Diaminoheptanedioate (R02735, EC 5.1.1.7). Catalysed by diaminopimelate epimerase: H5V43_08920.
* meso-2,6-Diaminoheptanedioate => L-Lysine. meso-2,6-Diaminoheptanedioate <=> L-Lysine + CO2 (R00451, EC 4.1.1.20). Catalysed by diaminopimelate decarboxylase: H5V43_02670, lysA (H5V43_10435).
* D-Lysine => 6-Amino-2-oxohexanoate. D-Lysine + 2-Oxo acid <=> 6-Amino-2-oxohexanoate + D-Amino acid (R02851, EC 2.6.1.21). Catalysed by D-alanine transaminase: H5V43_12600.

This pathway is D-Amino acid metabolism - Sphingobium fuliginis KK22.
KEGG pathway sbar00470
Class: Metabolism > Metabolism of other amino acids
